L-methionine biosynthesis via salvage pathway in Sulfurospirillum barnesii SES-3

Class: Amino-acid biosynthesis. Proteins placed by automatic annotation (unreviewed entries).

Other members. Genes: Sulba_0582 (I3XVB7)
